L-arginine degradation via AST pathway in Hyphomonas atlantica

Class: Amino-acid degradation. Proteins placed by automatic annotation (unreviewed entries).

Sub-pathway: L-glutamate and succinate from L-arginine
Step 2 of 5: N-succinylarginine dihydrolase (EC 3.5.3.23). Genes: astB (HY36_11075, A0A059DX70)
  N(2)-succinyl-L-arginine + 2 H2O + 2 H(+) = N(2)-succinyl-L-ornithine + 2 NH4(+) + CO2 [RHEA:19533]
